Aeromonadaceae.ensembl (danielriosgarza/NutritionOrNature): Pentose and glucuronate interconversions
Organism: Aeromonas cavernicola
22 reactions and 24 genes.
The model file names no subsystems; reactions are grouped by the subsystem or pathway that their identifiers have in BiGG, VMH, KEGG or MetaCyc, so a group may be only a fragment of its pathway.

reaction | equation | compartment | EC | gene rule | PMID
rxn01044_c: D-xylose aldose-ketose-isomerase | Xylose <=> D-Lyxulose | cytosol | 5.3.1.5 | 1006623.3.peg.184 or 1006623.3.peg.3438 | -
rxn01199_c: ATP:D-xylulose 5-phosphotransferase | D-Lyxulose + ATP <=> H+ + ADP + D-Xylulose5-phosphate | cytosol | 2.7.1.17 | 1006623.3.peg.183 or 1006623.3.peg.1307 | -
rxn04082_c: L-ribulose-5-phosphate 4-epimerase | L-ribulose-5-phosphate <=> D-Xylulose5-phosphate | cytosol | 5.1.3.4 | 105751.6.peg.250 | -
rxn03883_c: D-arabinitol:NAD 4-oxidoreductase | NAD + D-Lyxitol <=> D-Lyxulose + H+ + NADH | cytosol | 1.1.1.11 | 595494.3.peg.3070 or 595494.3.peg.3070 | -
rxn00213_c: UTP:alpha-D-glucose-1-phosphate uridylyltransferase | Glucose-1-phosphate + UTP <=> PPi + UDP-glucose | cytosol | 2.7.7.9 | 1006623.3.peg.433 | -
rxn00211_c: UDP-glucose:NAD+ 6-oxidoreductase | UDP-glucose + 2 NAD + H2O <=> 3 H+ + UDPglucuronate + 2 NADH | cytosol | 1.1.1.22 | 1006623.3.peg.379 | -
rxn01775_c: D-Mannonate:NAD+ 5-oxidoreductase | D-Mannonate + NAD <=> D-Fructuronate + H+ + NADH | cytosol | 1.1.1.57 | 1006623.3.peg.3287 | -
rxn01080_c: D-glucuronate aldose-ketose-isomerase | Glucuronate <=> D-Fructuronate | cytosol | 5.3.1.12 | 1268236.3.peg.2851 | -
rxn03885_c: D-mannonate hydro-lyase | D-Mannonate => 2-keto-3-deoxygluconate + H2O | cytosol | 4.2.1.8 | 1006623.3.peg.3291 | -
rxn01124_c: 2-Dehydro-3-deoxy-D-gluconate:NAD+ 5-oxidoreductase | NAD + 2-keto-3-deoxygluconate <=> H+ + 2,5-Diketo-3-deoxy-D-gluconate + NADH | cytosol | 1.1.1.125, 1.1.1.127 | 1268236.3.peg.1961 or 1268236.3.peg.1961 | -
rxn01857_c: D-Altronate:NAD+ 3-oxidoreductase | NAD + D-Altronate <=> D-Tagaturonate + NADH + H+ | cytosol | 1.1.1.58 | 1268236.3.peg.2852 | -
rxn01457_c: D-Galacturonate aldose-ketose-isomerase | D-Galacturonate <=> D-Tagaturonate | cytosol | 5.3.1.12 | 1268236.3.peg.2851 | -
rxn05122_c: rxn05122 | Digalacturonate + H2O <=> 2 D-Galacturonate | cytosol | 3.2.1.67 | 1283284.3.peg.2881 | -
rxn00196_c: 2,5-dioxopentanoate:NADP+ 5-oxidoreductase | NADP + H2O + 2,5-Dioxopentanoate => NADPH + 2 H+ + 2-Oxoglutarate | cytosol | 1.2.1.26, 1.2.1.3 | 1414654.3.peg.2051 | -
rxn01390_c: ATP:L-xylulose 1-phosphotransferase | ATP + L-Lyxulose <=> H+ + L-Xylulose 1-phosphate + ADP | cytosol | 2.7.1.5 | 1907416.3.peg.1647 | -
rxn01308_c: L-xylulose 1-phosphate glycolaldehyde-lyase (glycerone-phosphate-forming) | L-Xylulose 1-phosphate <=> Glycerone-phosphate + Glycolaldehyde | cytosol | 4.1.2.19 | 1758179.3.peg.1943 | -
rxn01291_c: L-Arabitol:NADP+ 1-oxidoreductase | NADP + L-Lyxitol <=> NADPH + L-Arabinose + H+ | cytosol | 1.1.1.21 | 1978237.6.peg.2277 | -
rxn01292_c: L-Arabinose aldose-ketose-isomerase | L-Arabinose <=> L-Ribulose | cytosol | 5.3.1.4 | 1006623.3.peg.2712 or 1006623.3.peg.1024 | -
rxn01763_c: ATP:L-ribulose 5-phosphotransferase | ATP + L-Ribulose <=> H+ + ADP + L-ribulose-5-phosphate | cytosol | 2.7.1.16 | 105751.6.peg.251 | -
rxn02321_c: L-ribulose-5-phosphate 3-epimerase | L-ribulose-5-phosphate <=> L-Xylulose 5-phosphate | cytosol | 5.-.-.-, 5.1.3.1, 5.1.3.22 | 1006623.3.peg.3858 or 1006623.3.peg.1721 | -
rxn01383_c: Ribitol:NAD+ 2-oxidoreductase | Ribitol + NAD <=> H+ + D-Ribulose + NADH | cytosol | 1.1.1.56 | 347535.3.peg.2709 or 347535.3.peg.2709 | -
rxn01114_c: ATP:D-ribulose 5-phosphotransferase | ATP + D-Ribulose <=> H+ + ADP + D-Ribulose5-phosphate | cytosol | 2.7.1.16, 2.7.1.47 | 105751.6.peg.251 | -